Aminobenzoate degradation in Pseudomonas guariconensis
Subsystem of 1288410.14 (emmamglass/ProbioticsAndWomensHealth), a genome-scale metabolic model of Pseudomonas guariconensis. It holds 6 reactions and 9 genes.
The model file names no subsystems; reactions are grouped by the subsystem or pathway that their identifiers have in BiGG, VMH, KEGG or MetaCyc, so a group may be only a fragment of its pathway.
The model names genes by KEGG entries, such as lagg:B0E33_10030. These are probably homologs, not this organism's own genes.

reaction | equation | compartment | EC | gene rule | PMID
rxn03869_c: Acylamide aminohydrolase | Benzamide + H2O → Benzoate + NH3 | cytosol | 3.5.1.4 | lagg:B0E33_10030 or vei:Veis_0353 or psv:PVLB_10215 | -
rxn03870_c: Nitrile aminohydrolase | Cyanobenzene + 2 H2O ⇌ NH3 + Benzoate | cytosol | 3.5.5.1 | pse:NH8B_1273 | -
rxn07479_c: (S)-2-Hydroxy-2-Phenylacetate:Acceptor 2-Oxidoreductase | FMN + (S)-Mandelate ⇌ FMNH2 + Benzoylformate | cytosol | 1.1.99.31 | bhm:D558_0941 | -
rxn03586_c: vanillate:oxygen oxidoreductase (demethylating) | Vanillate + NADH + O2 + H+ → H2O + NAD + Formaldehyde + Protocatechuate | cytosol | 1.14.13.82 | mali:EYF70_07970 or mali:EYF70_07085 | -
rxn00921_c: 4-Hydroxybenzoate Carboxy-Lyase (Phenol-Forming) | 4-Hydroxybenzoate + H+ → Phenol + CO2 | cytosol | 4.1.1.61 | ppt:PPS_0544 | -
rxn07541_c: rxn07541 | o-Nitrobenzoate + 2 NADPH + 2 H+ ⇌ o-Hydroxylaminobenzoate + H2O + 2 NADP | cytosol | 1.7.1.- | ag:BAF56676 | -